CTP biosynthesis via salvage pathway in Leptocoma aspasia

Class: Pyrimidine metabolism. Proteins placed by automatic annotation (unreviewed entries).

Sub-pathway: CTP from cytidine
Step 1 of 3: uridine/cytidine kinase (EC 2.7.1.48). Genes: Uck1 (LEPASP_R02236, A0A7L0UYG6), Uck2 (LEPASP_R02630, A0A7L0UZ69)
  uridine + ATP = UMP + ADP + H(+) [RHEA:16825]
  cytidine + ATP = CMP + ADP + H(+) [RHEA:24674]
Step 1 of 3: uridine/cytidine kinase (EC 2.7.1.48). Genes: Uckl1_1 (LEPASP_R07758, A0A7L0VL17)
  cytidine + ATP = CMP + ADP + H(+) [RHEA:24674]
  uridine + ATP = UMP + ADP + H(+) [RHEA:16825]
